Organism: Dyella tabacisoli. Proteins placed by automatic annotation (unreviewed entries).

Sub-pathway: KDO(2)-lipid A from CMP-3-deoxy-D-manno-octulosonate and lipid IV(A)
Step 3 of 4: Kdo2-lipid IVA acyltransferase (EC 2.3.1.241). Genes: lpxL (DVJ77_17780, A0A369UHS1)
  an alpha-Kdo-(2->4)-alpha-Kdo-(2->6)-lipid IVA + a fatty acyl-[ACP] = an alpha-Kdo-(2->4)-alpha-Kdo-(2->6)-(acyl)-lipid IVA + holo-[ACP] [RHEA:69396]

Not placed at a step:
Other members. Genes: acpP (DVJ77_12560, A0A369ULE5)

Pathway: KDO(2)-lipid A biosynthesis (glycolipid biosynthesis) in Dyella tabacisoli.
